A KEGG organism pathway
Organism: Entomoplasma freundtii (Prokaryotes > Bacteria > Mycoplasmatota > Entomoplasma)
Derived from the reference map by orthology, which does not show that the pathway is active here.

## Reaction sequence 1 (genes listed for only part of it)
1. D-Ribulose 5-phosphate + Formaldehyde => D-arabino-Hex-3-ulose 6-phosphate. Reaction R05338. No gene is listed for this step.
2. D-arabino-Hex-3-ulose 6-phosphate => D-Fructose 6-phosphate. Reaction R05339. No gene is listed for this step.
3. D-Fructose 6-phosphate => D-Fructose 1,6-bisphosphate. ATP + D-Fructose 6-phosphate <=> ADP + D-Fructose 1,6-bisphosphate (R00756, EC 2.7.1.11). Catalysed by 6-phosphofructokinase 1: pfkA (EFREU_v1c01860).
4. D-Fructose 1,6-bisphosphate <=> D-Glyceraldehyde 3-phosphate. D-Fructose 1,6-bisphosphate <=> Glycerone phosphate + D-Glyceraldehyde 3-phosphate (R01068, EC 4.1.2.13). Catalysed by fructose-bisphosphate aldolase, class II: fbaA (EFREU_v1c00860).

## Further reactions
- Glycine => L-Serine. 5,10-Methylenetetrahydrofolate + Glycine + H2O <=> Tetrahydrofolate + L-Serine (R00945, EC 2.1.2.1). Catalysed by glycine hydroxymethyltransferase: glyA (EFREU_v1c06570).
- 2-Phospho-D-glycerate <=> Phosphoenolpyruvate. 2-Phospho-D-glycerate <=> Phosphoenolpyruvate + H2O (R00658, EC 4.2.1.11). Catalysed by enolase 1/2/3: eno (EFREU_v1c01840).
- Acetate <=> Acetyl phosphate. ATP + Acetate <=> ADP + Acetyl phosphate (R00315, EC 2.7.2.1). Catalysed by acetate kinase: ackA (EFREU_v1c02020).
- Acetyl phosphate <=> Acetyl-CoA. Acetyl-CoA + Orthophosphate <=> CoA + Acetyl phosphate (R00230, EC 2.3.1.8). Catalysed by phosphate acetyltransferase: eutD (EFREU_v1c02030).
- D-Fructose 1,6-bisphosphate => D-Fructose 6-phosphate. D-Fructose 1,6-bisphosphate + H2O <=> D-Fructose 6-phosphate + Orthophosphate (R00762, EC 3.1.3.11). Catalysed by fructose-1,6-bisphosphatase II: glpX (EFREU_v1c05910).
- L-Serine => 5,10-Methylenetetrahydromethanopterin. L-Serine + 5,6,7,8-Tetrahydromethanopterin <=> 5,10-Methylenetetrahydromethanopterin + Glycine + H2O (R09099, EC 2.1.2.1). Catalysed by glycine hydroxymethyltransferase: glyA.
- 2-Phospho-D-glycerate <=> 3-Phospho-D-glycerate (R01518, EC 5.4.2.12). Catalysed by 2,3-bisphosphoglycerate-independent phosphoglycerate mutase: gpm (EFREU_v1c01630).

The pathway described above: Methane metabolism - Entomoplasma freundtii
KEGG pathway efr00680
Class: Metabolism > Energy metabolism

Methane is metabolized principally by methanotrophs and methanogens in the global carbon cycle. Methanotrophs consume methane as the only source of carbon, while methanogens produce methane as a metabolic byproduct. Methylotrophs, which are microorganisms that can obtain energy for growth by oxidizing one-carbon compounds, such as methanol and methane, are situated between methanotrophs and methanogens. Methanogens can obtain energy for growth by converting a limited number of substrates to methane under anaerobic conditions. Three types of methanogenic pathways are known: CO2 to methane, methanol to methane, and acetate to methane. Methanogens use 2-mercaptoethanesulfonate (CoM; coenzyme M) as the terminal methyl carrier in methanogenesis and have four enzymes for CoM biosynthesis. Coenzyme B-Coenzyme M heterodisulfide reductase (Hdr), requiring for the final reaction steps of methanogenic pathway, is divided into two types: cytoplasmic HdrABC in most methanogens and membrane-bound HdrED in Methanosarcina species. In methanotrophs and methyltrophs methane is oxidized to form formaldehyde, which is at the diverging point for further oxidation to CO2 for energy source and assimilation for biosynthesis. There are three pathways that convert formaldehyde to C2 or C3 compounds: serine pathway, ribulose monophosphate pathway, and xylulose monophosphate pathway. The first two pathways are found in prokaryotes and the third is found in yeast. As a special case of methylotrophs, various amines can be used as carbon sources in trimethylamine metabolism.
